Pathway: Cobalamin transport and metabolism - Lonchura striata (white-rumped munia)
KEGG pathway lsr04980
Organism: Lonchura striata (white-rumped munia) (Eukaryotes > Animals > Birds > Passeriformes)
Derived from the reference map by orthology, which does not show that the pathway is active here.
Class: Organismal Systems > Digestive system

Interactions and regulation (reference wiring, genes placed by orthology)
- Key: -> activation, -| inhibition, => induced expression, =| repressed expression, --- binding, -+- dissociation, ..> indirect effect, -/- lost interaction, ... state change.
- ZNF143/ZNF76 --- HCFC1
- ZNF143/ZNF76 is linked to THAP11 (relation type not given)
- HCFC1 => MMACHC
- MMAB -> Cob(II)alamin (binding/association)
- Cobamide coenzyme -> MMUT
- Cobamide coenzyme --- MMAA
- MMAA --- MMUT
- 110485048 [CBLIF]/110485049 [CBLIF] --- Cyanocobalamin/Methylcobalamin/Cobamide coenzyme
- TCN2 --- Cyanocobalamin/Methylcobalamin/Cobamide coenzyme
- TCN2 -+- Cyanocobalamin/Methylcobalamin/Cobamide coenzyme
- Hydroxocobalamin/Cyanocobalamin/Methylcobalamin -> MMACHC (binding/association)
- Cob(II)alamin --- MMADHC
- Cob(II)alamin -> MMADHC (binding/association)
- MMADHC ... Cob(II)alamin
- [Methionine synthase]-cob(II)alamin -> MTRR (binding/association)

Genes
- 110485048: cobalamin binding intrinsic factor-like [K14615]
- 110485049: cobalamin binding intrinsic factor [K14615]
- TCN2 (110474157): transcobalamin-2 [K14619]
- LMBRD1 (110470492): lysosomal cobalamin transport escort protein LMBD1 isoform X1 [K14617]
- ABCD4 (110477218): lysosomal cobalamin transporter ABCD4 isoform X2 [K05678; EC 7.6.2.8]
- MMACHC (110469630): cyanocobalamin reductase / alkylcobalamin dealkylase [K14618; EC 1.16.1.6, 2.5.1.151]
- MMADHC (110473140): cobalamin trafficking protein CblD [K26006]
- MMAB (110478108): corrinoid adenosyltransferase MMAB isoform X1 [K00798; EC 2.5.1.17]
- MMAA (110480913): methylmalonic aciduria type A protein, mitochondrial [K07588; EC 3.6.5.-]
- MMUT (110468940): methylmalonyl-CoA mutase, mitochondrial [K01847; EC 5.4.99.2]
- MTRR (110479512): methionine synthase reductase isoform X1 [K00597; EC 1.16.1.8]
- MTR (110468858): methionine synthase isoform X1 [K00548; EC 2.1.1.13]
- ZNF143 (110470095): zinc finger protein 143 isoform X1 [K20828]
- ZNF76 (110473461): zinc finger protein 76 [K20828]
- HCFC1 (110481607): host cell factor 1 [K14966]
- THAP11 (110476228): THAP domain-containing protein 11 [K23211]
- PRDX1 (110469638): peroxiredoxin-1 [K13279; EC 1.11.1.24]
